EMBL GEMs Azospirillum thiophilum BV S, a genome-scale metabolic model of Azospirillum thiophilum BV S: subsystems with one or two reactions
The model file names no subsystems; reactions are grouped by the subsystem or pathway that their identifiers have in BiGG, VMH, KEGG or MetaCyc, so a group may be only a fragment of its pathway.

Benzoate degradation
1. 3-oxoadipyl-CoA thiolase (3OXCOAT), EC 2.3.1.174
   Coenzyme A + 3-Oxoadipyl-CoA => Acetyl-CoA + Succinyl-CoA  (cytosol)
   Genes: WP_045580875.1 or WP_045583167.1 or WP_045583615.1 or WP_045583643.1 or WP_045584389.1

Urea cycle and metabolism of amino groups
1. 4-Aminobutyraldehyde:NAD+ oxidoreductase (4ABUTD), EC 1.2.1.3
   4-Aminobutanal + H2O + Nicotinamide adenine dinucleotide phosphate => 4-Aminobutanoate + 2 H+ + Nicotinamide adenine dinucleotide phosphate - reduced  (cytosol)
   Genes: WP_045583620.1

Carbohydrate Metabolism
1. Acetolactate decarboxylase (ACLDC), EC 4.1.1.5
   (S)-2-Acetolactate + H+ => CO2 + R Acetoin  (cytosol)

Pyruvate Met
1. Acylphosphatase (2) (ACYP_2), EC 3.6.1.7
   Acetyl phosphate + H2O => Acetate + H+ + Phosphate  (cytosol)
   Genes: WP_045581061.1

Nucleotides
1. Adenylate kinase (d form) (ADKd)
   DAMP + DATP <=> 2 DADP  (cytosol)
   Genes: WP_045581822.1
2. Sulfate adenylyltransferase (SADT), EC 2.7.7.4
   ATP + H+ + Sulfate => Adenosine 5'-phosphosulfate + Diphosphate  (cytosol)
   Genes: WP_045585363.1 and WP_063840395.1

Transport of unknown mechanism
1. Acetamide transport, extracellular (ADtr)
   Acetamide [extracellular space] <=> Acetamide [cytosol]

Coenzymes and prosthetic groups
1. 4 amino 5 hydroxymethyl 2 methylpyrimidine synthetase (AHMMPS_1)
   5-amino-1-(5-phospho-D-ribosyl)imidazole + H2O => 4-Amino-5-hydroxymethyl-2-methylpyrimidine + Glycolaldehyde + 0.5 O2 + Phosphate  (cytosol)
   Genes: WP_045581770.1

Purine metabolism (De novo)
1. Phosphoribosylaminoimidazole carboxylase  ATP dependent (AIRC1)
   5-amino-1-(5-phospho-D-ribosyl)imidazole + ATP + CO2 + H2O => 5-amino-1-(5-phospho-D-ribosyl)imidazole-4-carboxylate + ADP + 2 H+ + Phosphate  (cytosol)
   Genes: WP_045580287.1 and WP_082108780.1

IMP Biosynthesis
1. Phosphoribosylaminoimidazole carboxylase (AIRCr), EC 4.1.1.21
   5-amino-1-(5-phospho-D-ribosyl)imidazole + CO2 <=> 5-amino-1-(5-phospho-D-ribosyl)imidazole-4-carboxylate + H+  (cytosol)
   Genes: WP_045580287.1 and WP_082108780.1

Amino Acid Metabolism
1. L-alanine dehydrogenase (ALAD_L), EC 1.4.1.1
   L-Alanine + H2O + Nicotinamide adenine dinucleotide => H+ + Nicotinamide adenine dinucleotide - reduced + Ammonium + Pyruvate  (cytosol)
   Genes: WP_045583513.1
2. Ornithine transacetylase (ORNTAC), EC 2.3.1.35
   N2-Acetyl-L-ornithine + L-Glutamate <=> N-Acetyl-L-glutamate + Ornithine  (cytosol)
   Genes: WP_045581442.1 or WP_045581694.1

Stickland Reaction
1. D-alanine transaminase (ALATA_D), EC 2.6.1.21
   2-Oxoglutarate + D-Alanine <=> D-Glutamate + Pyruvate  (cytosol)
   Genes: WP_045582910.1

Glycerolipid metabolism
1. Alcohol dehydrogenase  glycerol  NADP (ALCD19y), EC 1.1.1.72
   D-Glyceraldehyde + H+ + Nicotinamide adenine dinucleotide phosphate - reduced => Glycerol + Nicotinamide adenine dinucleotide phosphate  (cytosol)
   Genes: WP_045583716.1 or WP_045584781.1
2. D-Glyceraldehyde dehydrogenase (GLYALDDr), EC 1.2.1.3
   D-Glyceraldehyde + H2O + Nicotinamide adenine dinucleotide => (R)-Glycerate + 2 H+ + Nicotinamide adenine dinucleotide - reduced  (cytosol)
   Genes: WP_045583620.1 or WP_045584379.1

Redox Metabolism
1. Aldehyde dehydrogenase  formaldehyde  NAD (ALDD1), EC 1.2.1.46
   Formaldehyde + H2O + Nicotinamide adenine dinucleotide => Formate + 2 H+ + Nicotinamide adenine dinucleotide - reduced  (cytosol)
   Genes: WP_045584379.1 or WP_045586283.1

Sulfur metabolism
1. Aminoacetaldehyde oxidation (ALDD31)
   Aminoacetaldehyde + H2O + Nicotinamide adenine dinucleotide => Glycine + 2 H+ + Nicotinamide adenine dinucleotide - reduced  (cytosol)
   Genes: WP_045583620.1
2. Sulfite reductase (NADPH2) (SULRi), EC 1.8.1.2
   5 H+ + 3 Nicotinamide adenine dinucleotide phosphate - reduced + Sulfite => 3 H2O + Hydrogen sulfide + 3 Nicotinamide adenine dinucleotide phosphate  (cytosol)
   Genes: WP_045580449.1 and WP_045582012.1

Glycine, serine and threonine metabolism
1. Betaine-aldehyde dehydrogenase (BETALDHx), EC 1.2.1.8
   Betaine aldehyde + H2O + Nicotinamide adenine dinucleotide => Glycine betaine + 2 H+ + Nicotinamide adenine dinucleotide - reduced  (cytosol)
   Genes: WP_045584379.1
2. L-cysteine (CYS), EC 4.2.1.22
   Hydrogen sulfide + L-Serine => L-Cysteine + H2O  (cytosol)
   Genes: WP_045585809.1

Alternate Carbon and Nitrogen source, Amines and Polyamines Metabolism
1. Betaine-aldehyde dehydrogenase (BETALDHy), EC 1.2.1.8
   Betaine aldehyde + H2O + Nicotinamide adenine dinucleotide phosphate => Glycine betaine + 2 H+ + Nicotinamide adenine dinucleotide phosphate - reduced  (cytosol)
   Genes: WP_045584379.1
2. CHOLINE-SULFATASE-RXN (CHOLSH), EC 3.1.6.6
   H2O + Choline sulfate => Choline + H+ + Sulfate  (cytosol)
   Genes: WP_045581039.1

Cellulose Metabolism
1. Cellobiose phosphorylase (CEPA), EC 2.4.1.20
   Phosphate + Cellobiose <=> D-Glucose 1-phosphate + D-Glucose  (cytosol)

Other function
1. Choline dehydrogenase  FAD dependent (CHOLD2), EC 1.1.99.1
   Choline + Flavin adenine dinucleotide oxidized => Betaine aldehyde + Flavin adenine dinucleotide reduced  (cytosol)
   Genes: WP_045581747.1

Secondary transporters
1. 2-dehydro-3-deoxy-D-gluconate transport via proton symport, reversible (DDGLCNt2r)
   2-Dehydro-3-deoxy-D-gluconate [extracellular space] + H+ [extracellular space] <=> 2-Dehydro-3-deoxy-D-gluconate [cytosol] + H+ [cytosol]
   Genes: WP_045583131.1

Phenylacetyl-CoA pathway
1. 1,2-Dihydroxy-1,2-dihydrophenylacetyl-CoA Hydratase/Isomerase/Ketothiolase complex (DHPACCOAHIT)
   Coenzyme A + 2 H2O + 1,2-Dihydroxy-1,2-dihydrophenylacetyl-CoA => (3S)-3-Hydroxyadipyl-CoA + Acetyl-CoA + H+ + H2  (cytosol)
   Genes: (WP_045583612.1 and WP_045584077.1 and WP_045584389.1) or (WP_045583612.1 and WP_045584260.1 and WP_045584389.1)

Riboflavin metabolism
1. GTP cyclohydrolase II (GTPCII)
   GTP + 3 H2O => Formate + 2 H+ + Diphosphate + 2 5 Diamino 6 hydroxy 4 5 phosphoribosylamino pyrimidine  (cytosol)
   Genes: WP_082108878.1
2. Diaminohydroxyphosphoribosylaminopyrimidine deaminase (DHPPDA)
   H+ + H2O + 2 5 Diamino 6 hydroxy 4 5 phosphoribosylamino pyrimidine => 5-Amino-6-(5'-phosphoribosylamino)uracil + Ammonium  (cytosol)
   Genes: WP_045582355.1

Fatty Acid Metabolism
1. Fatty acid oxidation (tetradecanoate) (FAO1)
   ATP + 7 Coenzyme A + 6 Flavin adenine dinucleotide oxidized + 6 H2O + 6 Nicotinamide adenine dinucleotide + Tetradecanoate (n-C14:0) => 7 Acetyl-CoA + AMP + 6 Flavin adenine dinucleotide reduced + 6 H+ + 6 Nicotinamide adenine dinucleotide - reduced + Diphosphate  (cytosol)
2. Fatty acid oxidation (n-C16:0) (FAO2)
   ATP + 8 Coenzyme A + 7 Flavin adenine dinucleotide oxidized + 7 H2O + Hexadecanoate (n-C16:0) + 7 Nicotinamide adenine dinucleotide => 8 Acetyl-CoA + AMP + 7 Flavin adenine dinucleotide reduced + 7 H+ + 7 Nicotinamide adenine dinucleotide - reduced + Diphosphate  (cytosol)

Methane metabolism
1. Formate dehydrogenase (FDH), EC 1.2.1.2
   Formate + Nicotinamide adenine dinucleotide => CO2 + Nicotinamide adenine dinucleotide - reduced  (cytosol)
   Genes: (WP_045581926.1 and WP_045582021.1) or (WP_045585597.1 and WP_082109388.1)

Wood Ljungadhl Pathway
1. Formate Dehydrogenase(Ferredoxin dependent) (FDH7)
   CO2 + H+ + Ferredoxin (reduced form 4:2) => Formate + Ferredoxin (oxidized form 4:2)  (cytosol)
   Genes: WP_045585998.1

Glycolysis
1. GADktpp, EC 1.1.99.3
   Flavin adenine dinucleotide oxidized [cytosol] + D-Gluconate [periplasm] <=> Flavin adenine dinucleotide reduced [cytosol] + 2-Dehydro-D-gluconate [periplasm]
   Genes: WP_045585304.1 and WP_045585848.1

Putative Transporters
1. D-galactarte transport via proton symport, reversible (GALCTt2r)
   D-Galactarate [extracellular space] + H+ [extracellular space] <=> D-Galactarate [cytosol] + H+ [cytosol]

Membrane Metabolism
1. GGLUCT2
   5 L Glutamyl L alanine => L-Alanine + 5-Oxoproline  (cytosol)

Calvin cycle/Pentose phosphate pathway
1. Glyoxalase I; Ni-dependent (GLYOX_1), EC 4.4.1.5
   (R)-S-Lactoylglutathione <=> Reduced glutathione + Methylglyoxal  (cytosol)
   Genes: WP_045585850.1
2. Phosphoribulokinase (PRUK), EC 2.7.1.19
   ATP + D-Ribulose 5-phosphate => ADP + H+ + D-Ribulose 1,5-bisphosphate  (cytosol)

Glutathione metabolism
1. Glutathione peridoxase (GTHPi), EC 1.11.1.9
   2 Reduced glutathione + Hydrogen peroxide => Oxidized glutathione + 2 H2O  (cytosol)
   Genes: WP_045581254.1
2. 5-Oxoproline amidohydrolase (ATP-hydrolysing) (ir) (OPAH), EC 3.5.2.9
   ATP + 2 H2O + 5-Oxoproline => ADP + L-Glutamate + H+ + Phosphate  (cytosol)
   Genes: WP_045580680.1

Terpenoid backbone biosynthesis
1. Hydroxymethylglutaryl-CoA lyase (HMGL), EC 4.1.3.4
   Hydroxymethylglutaryl CoA => Acetoacetate + Acetyl-CoA  (cytosol)
   Genes: WP_045584311.1 or WP_045585709.1

Citrate cycle (TCA cycle)
1. Isocitrate dehydrogenase (NAD) (ICDHx), EC 1.1.1.41
   Isocitrate + Nicotinamide adenine dinucleotide <=> 2-Oxoglutarate + CO2 + Nicotinamide adenine dinucleotide - reduced  (cytosol)
   Genes: WP_045580242.1

Channel-type facilitator
1. Potassium transport out via proton antiport (Kt3r)
   Potassium [cytosol] + H+ [extracellular space] => H+ [cytosol] + Potassium [extracellular space]
   Genes: WP_045585821.1 or WP_045585822.1 or WP_045585825.1 or WP_045586001.1
2. Nitrite transport, extracellular (NARK)
   Nitrite [cytosol] => Nitrite [extracellular space]
   Genes: WP_045585648.1

Starch and sucrose metabolism
1. Alpha glucosidase (MALT), EC 3.2.1.20
   H2O + Maltose => 2 D-Glucose  (cytosol)
   Genes: WP_052710284.1
2. Maltose phosphorylase (MPL), EC 2.4.1.8
   Maltose + Phosphate => D-Glucose + Beta D Glucose 1 phosphate  (cytosol)

Fructose and mannose metabolism
1. Mannose 1 phosphate guanylyltransferase (MAN1PT), EC 2.7.7.13
   GTP + H+ + D-Mannose 1-phosphate => GDP-D-mannose + Diphosphate  (cytosol)
   Genes: WP_045581236.1 or WP_045584534.1

Mannan Metabolism
1. Mannase (MANA2)
   H2O + Mannotriose (beta-1,4) => D-Mannose + Mannobiose (beta-1,4)  (cytosol)
   Genes: WP_045585157.1
2. Mannase (MANA1)
   H2O + Mannobiose (beta-1,4) => 2 D-Mannose  (cytosol)
   Genes: WP_045585157.1

Polyprenyl Metabolism
1. 2C-methyl-D-erythritol 2,4 cyclodiphosphate dehydratase (MECDPDH)
   2-C-methyl-D-erythritol 2,4-cyclodiphosphate + H+ => 1-hydroxy-2-methyl-2-(E)-butenyl 4-diphosphate + H2O  (cytosol)
   Genes: WP_045581465.1

Inositol phosphate metabolism
1. Myo Inositol 1 phosphate synthase (MI1PS), EC 5.5.1.4
   D-Glucose 6-phosphate => 1D-myo-Inositol 1-phosphate  (cytosol)
   Genes: WP_045583749.1

1 2 Propanediol Catabolism
1. Methylmalonate-semialdehyde dehydrogenase (propanol) (MMSAD2), EC 1.2.1.87
   Coenzyme A + Nicotinamide adenine dinucleotide + Propanal <=> H+ + Nicotinamide adenine dinucleotide - reduced + Propanoyl-CoA  (cytosol)
   Genes: WP_045583761.1

Inositol Metabolism
1. Methylmalonate-semialdehyde dehydrogenase (malonic semialdehyde) (MMSAD3), EC 1.2.1.27
   Coenzyme A + Malonate semialdehyde + Nicotinamide adenine dinucleotide => Acetyl-CoA + CO2 + Nicotinamide adenine dinucleotide - reduced  (cytosol)
   Genes: WP_045583761.1 or WP_082109068.1

Other
1. Ammomnium proton dissociation (NH3c)
   H+ + Ammonia <=> Ammonium  (cytosol)
   Genes: none (spontaneous)

Biomass and maintenance functions
1. Nucleoside-triphosphatase (ATP) (NTP1), EC 3.6.4.9
   ATP + H2O => ADP + H+ + Phosphate  (cytosol)
   Genes: WP_045580583.1 or WP_045581361.1
2. ATP maintenance requirement (ATPM), EC 3.6.1.15, 3.6.1.3, 3.6.1.5
   ATP + H2O => ADP + H+ + Phosphate  (cytosol)
   Genes: none (spontaneous)

Nitrite metabolism
1. NTRARz
   Nitrate + Reduced thioredoxin => H2O + Nitrite + Oxidized thioredoxin  (cytosol)
   Genes: WP_045583688.1

Photorespiration/Glyoxylate Degredation
1. Oxalate decarboxylase (OXADC), EC 4.1.1.2
   H+ + Oxalate => CO2 + Formate  (cytosol)
   Genes: WP_045582698.1 or WP_045584464.1

Folate biosynthesis
1. PABB, EC 2.6.1.85
   Chorismate + Ammonium => 4-amino-4-deoxychorismate + H2O  (cytosol)
   Genes: WP_045586106.1

Phenylalanine metabolism
1. Phenylacetyl-CoA oxygenase/reductase (PHACOAOR)
   H2 + O2 + Phenylacetyl-CoA => 1,2-Dihydroxy-1,2-dihydrophenylacetyl-CoA  (cytosol)
   Genes: WP_045583606.1 and WP_045583607.1 and WP_045583608.1 and WP_045583609.1 and WP_045583610.1

Respiration
1. Polyphosphate kinase (PPK2r)
   ATP + Diphosphate => ADP + Inorganic triphosphate  (cytosol)
   Genes: WP_045580125.1 or WP_052710112.1
2. Polyphosphate kinase (PPKr)
   ATP + Phosphate => ADP + Diphosphate  (cytosol)
   Genes: WP_052710112.1

Vitamin B6 metabolism
1. Pyridoxine oxidase (PYDXNO), EC 1.4.3.5
   O2 + Pyridoxine => Hydrogen peroxide + Pyridoxal  (cytosol)
   Genes: WP_045580577.1

Alternate Carbon source
1. Raffinose hydrolase (RAFHpp), EC 3.2.1.26
   H2O + Raffinose => D-Fructose + Melibiose  (periplasm)

Carbon fixation
1. Ribulose-bisphosphate carboxylase (RBCh), EC 4.1.1.39
   O2 + D-Ribulose 1,5-bisphosphate => 2-Phosphoglycolate + 3-Phospho-D-glycerate + 2 H+  (cytosol)
   Genes: WP_045583127.1 and WP_045583128.1

Cofactor Metabolism
1. SHCHF2
   Fe2+ + Sirohydrochlorin 2 => 2 H+ + Siroheme  (cytosol)
   Genes: WP_082108972.1

Glycogen and sucrose metabolism
1. Sucrose phosphate synthase (SPS), EC 2.4.1.14
   D-Fructose 6-phosphate + UDPglucose => H+ + Sucrose 6-phosphate + UDP  (cytosol)
   Genes: WP_045583842.1

Alanine, aspartate and glutamate metabolism
1. Serine-pyruvate aminotransferase (SPTc), EC 2.6.1.51
   Pyruvate + L-Serine <=> L-Alanine + Hydroxypyruvate  (cytosol)
   Genes: WP_045582719.1

Oxidoreduction of electron transfer metabolites
1. Succinyl-coA reductase (NADPH) (SSCOARy), EC 1.2.1.76
   H+ + Nicotinamide adenine dinucleotide phosphate - reduced + Succinyl-CoA <=> Coenzyme A + Nicotinamide adenine dinucleotide phosphate + Succinic semialdehyde  (cytosol)
   Genes: WP_045586294.1

SUCC transport
1. Succinate transport via ABC system (SUCCabc)
   ATP [cytosol] + H2O [cytosol] + Succinate [extracellular space] => ADP [cytosol] + H+ [cytosol] + Phosphate [cytosol] + Succinate [cytosol]
   Genes: WP_045586195.1

Lipopolysaccharide biosynthesis
1. DTDP-4-dehydrorhamnose reductase (TDPDRRr), EC 1.1.1.133
   DTDP-L-rhamnose + Nicotinamide adenine dinucleotide phosphate <=> DTDP-4-dehydro-6-deoxy-L-mannose + H+ + Nicotinamide adenine dinucleotide phosphate - reduced  (cytosol)
   Genes: WP_045585515.1

Cofactor and Prosthetic Group Metabolism
1. Hydrogen peroxide reductase (thioredoxin) (THIORDXi), EC 1.11.1.16
   Hydrogen peroxide + Reduced thioredoxin => 2 H2O + Oxidized thioredoxin  (cytosol)
   Genes: (WP_045580869.1 and WP_045580933.1) or (WP_045580933.1 and WP_045581239.1)

ATP-driven transport
1. L-threonine transport via ABC system (THRabc)
   ATP [cytosol] + H2O [cytosol] + L-Threonine [extracellular space] => ADP [cytosol] + H+ [cytosol] + Phosphate [cytosol] + L-Threonine [cytosol]
   Genes: (WP_045583515.1 and WP_045583516.1 and WP_045583517.1 and WP_045585061.1 and WP_045585778.1) or (WP_045583517.1 and WP_045584756.1 and WP_045584758.1 and WP_045585626.1 and WP_082108836.1)

Thiamine metabolism
1. Thiaminase (TMN), EC 3.5.99.2
   H2O + Thiamin => 4-Amino-5-hydroxymethyl-2-methylpyrimidine + 4-Methyl-5-(2-hydroxyethyl)-thiazole + H+  (cytosol)
   Genes: WP_045583863.1

Tryptophan metabolism
1. Tryptophan transaminase (TRPTA), EC 2.6.1.27
   2-Oxoglutarate + L-Tryptophan <=> L-Glutamate + Indolepyruvate  (cytosol)
   Genes: WP_045582866.1 or WP_045582913.1 or WP_045585148.1 or WP_045585820.1 or WP_082109408.1

UREA CYCLE
1. Urease (UREA), EC 3.5.1.5
   2 H+ + H2O + Urea => CO2 + 2 Ammonium  (cytosol)
   Genes: (WP_045580781.1 and WP_045580782.1 and WP_045580783.1) or (WP_045580777.1 and WP_045580779.1 and WP_045580781.1 and WP_045580782.1 and WP_045580783.1 and WP_052710024.1 and WP_082108825.1)

Transport, ABC system
1. Urea transport via ABC system (periplasm) (UREAabcpp)
   ATP [cytosol] + H2O [cytosol] + Urea [periplasm] => ADP [cytosol] + H+ [cytosol] + Phosphate [cytosol] + Urea [cytosol]
   Genes: WP_045583566.1 and WP_045584245.1 and WP_045584764.1 and WP_045584766.1 and WP_082109241.1